Pyruvate metabolism in Crocosphaera watsonii WH 8501
Subsystem of EMBL GEMs Crocosphaera watsonii WH 8501, a genome-scale metabolic model of Crocosphaera watsonii WH 8501. It holds 5 reactions and 5 genes.
The model file names no subsystems; reactions are grouped by the subsystem or pathway that their identifiers have in BiGG, VMH, KEGG or MetaCyc, so a group may be only a fragment of its pathway.

1. Acetate kinase (ACKr), EC 2.7.2.15
   Acetate + ATP ⇌ Acetyl phosphate + ADP  (cytosol)
   Genes: WP_007306857.1

2. Phosphotransacetylase (PTAr), EC 2.3.1.8
   Acetyl-CoA + Phosphate ⇌ Acetyl phosphate + Coenzyme A  (cytosol)
   Genes: WH8501_RS26035 [WP_007304057_1]

3. Acetyl-CoA synthetase (ACS), EC 6.2.1.1
   Acetate + ATP + Coenzyme A → Acetyl-CoA + AMP + Diphosphate  (cytosol)
   Genes: acs [WP_007304293_1]

4. Aldose reductase (acetol) (ALR3)
   Acetol + H+ + Nicotinamide adenine dinucleotide phosphate - reduced → (S)-Propane-1,2-diol + Nicotinamide adenine dinucleotide phosphate  (cytosol)

5. Pyruvate formate lyase (PFL), EC 2.3.1.54
   Coenzyme A + Pyruvate → Acetyl-CoA + Formate  (cytosol)
   Genes: WH8501_RS21090 [WP_007305725_1] or (WH8501_RS21090 [WP_007305725_1] and WP_007306460.1)

Genes: WP_007306857.1, acs, WH8501_RS21090, WP_007306460.1, WH8501_RS26035